# Carbon fixation pathways in prokaryotes - Mycolicibacterium chubuense
KEGG pathway mcb00720
Organism: Mycolicibacterium chubuense (Prokaryotes > Bacteria > Actinomycetota > Mycolicibacterium)
Derived from the reference map by orthology, which does not show that the pathway is active here.
Class: Metabolism > Energy metabolism

[Phosphate acetyltransferase-acetate kinase pathway, acetyl-CoA => acetate (module M00579, complete in this genome)]
1. Acetyl-CoA <=> Acetyl phosphate. Acetyl-CoA + Orthophosphate <=> CoA + Acetyl phosphate (R00230, EC 2.3.1.8). Catalysed by phosphate acetyltransferase: Mycch_0472.
2. Acetyl phosphate <=> Acetate. ATP + Acetate <=> ADP + Acetyl phosphate (R00315, EC 2.7.2.1). Catalysed by acetate kinase: Mycch_0473.

[Reductive citrate cycle (Arnon-Buchanan cycle) (module M00173, partly present)]
1. Acetyl-CoA => Pyruvate. 2 Reduced ferredoxin + Acetyl-CoA + CO2 + 2 H+ <=> 2 Oxidized ferredoxin + Pyruvate + CoA (R01196, EC 1.2.7.11). Catalysed by 2-oxoglutarate/2-oxoacid ferredoxin oxidoreductase subunit alpha: Mycch_3449; 2-oxoglutarate/2-oxoacid ferredoxin oxidoreductase subunit beta: Mycch_3448.
2. Pyruvate => Phosphoenolpyruvate. ATP + Pyruvate + H2O <=> AMP + Phosphoenolpyruvate + Orthophosphate (R00199, EC 2.7.9.2). Catalysed by pyruvate, water dikinase: Mycch_1500.
3. Phosphoenolpyruvate => Oxaloacetate. Orthophosphate + Oxaloacetate <=> H2O + Phosphoenolpyruvate + CO2 (R00345, EC 4.1.1.31). Catalysed by phosphoenolpyruvate carboxylase: Mycch_2433.
Alternative to steps 2-3: Pyruvate => Oxaloacetate. ATP + Pyruvate + HCO3- <=> ADP + Orthophosphate + Oxaloacetate (R00344, EC 6.4.1.1). Catalysed by pyruvate carboxylase: Mycch_1891, Mycch_5983.
4. Oxaloacetate => (S)-Malate. Reaction R00342. No gene is listed for this step.
5. (S)-Malate <=> Fumarate. (S)-Malate <=> Fumarate + H2O (R01082, EC 4.2.1.2). Catalysed by fumarate hydratase, class II: Mycch_4063.
6. Fumarate <=> Succinate. Quinone + Succinate <=> Hydroquinone + Fumarate (R02164, EC 1.3.5.1). Catalysed by succinate dehydrogenase flavoprotein subunit: Mycch_0247, Mycch_1198; succinate dehydrogenase iron-sulfur subunit: Mycch_0246, Mycch_1197; succinate dehydrogenase cytochrome b subunit: Mycch_1200; succinate dehydrogenase membrane anchor subunit: Mycch_1199.
7. Succinate => Succinyl-CoA. ATP + Succinate + CoA <=> ADP + Orthophosphate + Succinyl-CoA (R00405, EC 6.2.1.5). Catalysed by succinyl-CoA synthetase alpha subunit: Mycch_4264; succinyl-CoA synthetase beta subunit: Mycch_4265.
8. Succinyl-CoA => 2-Oxoglutarate. 2 Reduced ferredoxin + Succinyl-CoA + CO2 + 2 H+ <=> 2 Oxidized ferredoxin + 2-Oxoglutarate + CoA (R01197, EC 1.2.7.11, 1.2.7.3). Catalysed by 2-oxoglutarate/2-oxoacid ferredoxin oxidoreductase subunit alpha: Mycch_3449; 2-oxoglutarate/2-oxoacid ferredoxin oxidoreductase subunit beta: Mycch_3448.
9. 2-Oxoglutarate => Isocitrate. Isocitrate + NADP+ <=> 2-Oxoglutarate + CO2 + NADPH + H+ (R00267, EC 1.1.1.42). Catalysed by isocitrate dehydrogenase: Mycch_2697.
10. Isocitrate => cis-Aconitate. Isocitrate <=> cis-Aconitate + H2O (R01900, EC 4.2.1.3). Catalysed by aconitate hydratase A / 2-methylisocitrate dehydratase: Mycch_2464.
11. cis-Aconitate => Citrate. Citrate <=> cis-Aconitate + H2O (R01325, EC 4.2.1.3). Catalysed by aconitate hydratase A / 2-methylisocitrate dehydratase: Mycch_2464.
12. Citrate => (3S)-Citryl-CoA. Reaction R01322. No gene is listed for this step.
13. (3S)-Citryl-CoA => Oxaloacetate + Acetyl-CoA. Reaction R00354. No gene is listed for this step.

[Further reactions]
Acetyl-CoA => Malonyl-CoA. ATP + Acetyl-CoA + HCO3- <=> ADP + Orthophosphate + Malonyl-CoA (R00742, EC 6.4.1.2). Catalysed by acetyl-CoA carboxylase biotin carboxyl carrier protein: Mycch_1394.
(S)-Methylmalonyl-CoA => (R)-Methylmalonyl-CoA. (R)-Methylmalonyl-CoA <=> (S)-Methylmalonyl-CoA (R02765, EC 5.1.99.1). Catalysed by methylmalonyl-CoA/ethylmalonyl-CoA epimerase: Mycch_3751.
(R)-Methylmalonyl-CoA <=> Succinyl-CoA (R00833, EC 5.4.99.2). Catalysed by methylmalonyl-CoA mutase: Mycch_2479, Mycch_2480; methylmalonyl-CoA mutase, N-terminal domain: Mycch_3705; methylmalonyl-CoA mutase, C-terminal domain: Mycch_3704.
2-Methylfumaryl-CoA <=> 3-Methylfumaryl-CoA (R09283, EC 5.4.1.3). Catalysed by 2-methylfumaryl-CoA isomerase: Mycch_1953.
Acetoacetyl-CoA => Acetyl-CoA. 2 Acetyl-CoA <=> CoA + Acetoacetyl-CoA (R00238, EC 2.3.1.9). Catalysed by acetyl-CoA C-acetyltransferase: Mycch_0230, Mycch_0288, Mycch_1720, Mycch_1732, Mycch_2813, Mycch_3585, Mycch_3750, Mycch_4090, Mycch_4261, Mycch_4324, Mycch_4433, Mycch_4583, Mycch_5171, Mycch_5919.
10-Formyltetrahydrofolate => 5,10-Methenyltetrahydrofolate. 5,10-Methenyltetrahydrofolate + H2O <=> 10-Formyltetrahydrofolate + H+ (R01655, EC 3.5.4.9). Catalysed by methylenetetrahydrofolate dehydrogenase (NADP+) / methenyltetrahydrofolate cyclohydrolase: Mycch_1149.
5,10-Methenyltetrahydrofolate => 5,10-Methylenetetrahydrofolate. 5,10-Methylenetetrahydrofolate + NADP+ <=> 5,10-Methenyltetrahydrofolate + NADPH (R01220, EC 1.5.1.5). Catalysed by methylenetetrahydrofolate dehydrogenase (NADP+) / methenyltetrahydrofolate cyclohydrolase: Mycch_1149.
Acetate => Acetyl-CoA. ATP + Acetate + CoA <=> AMP + Diphosphate + Acetyl-CoA (R00235, EC 6.2.1.1). Catalysed by acetyl-CoA synthetase: Mycch_1012, Mycch_4782.

[Modules complete in this genome]
Phosphate acetyltransferase-acetate kinase pathway, acetyl-CoA => acetate (M00579)
